Pyridoxal 5'-phosphate biosynthesis in Pelagirhabdus alkalitolerans

Class: Cofactor biosynthesis. Proteins placed by automatic annotation (unreviewed entries).

Member: pyridoxal 5'-phosphate synthase (glutamine hydrolyzing) (EC 4.3.3.6). Genes: pdxS (SAMN05421734_1085, A0A1G6L9H2)
  aldehydo-D-ribose 5-phosphate + D-glyceraldehyde 3-phosphate + L-glutamine = pyridoxal 5'-phosphate + L-glutamate + phosphate + 3 H2O + H(+) [RHEA:31507]
Member: pyridoxal 5'-phosphate synthase (glutamine hydrolyzing) (EC 4.3.3.6); glutaminase (EC 3.5.1.2). Genes: pdxT (SAMN05421734_1084, A0A1G6LA38)
  aldehydo-D-ribose 5-phosphate + D-glyceraldehyde 3-phosphate + L-glutamine = pyridoxal 5'-phosphate + L-glutamate + phosphate + 3 H2O + H(+) [RHEA:31507]
  L-glutamine + H2O = L-glutamate + NH4(+) [RHEA:15889]
